Sesquiterpenoid and triterpenoid biosynthesis in Mycobacterium talmoniae
Subsystem of 1858794.9 (emmamglass/ProbioticsAndWomensHealth), a genome-scale metabolic model of Mycobacterium talmoniae. It holds 5 reactions and 2 genes.
The model file names no subsystems; reactions are grouped by the subsystem or pathway that their identifiers have in BiGG, VMH, KEGG or MetaCyc, so a group may be only a fragment of its pathway.
Gene identifiers with a prefix, such as sma:SAVERM_3031, appear to be sequence matches in KEGG and can belong to other species.

reaction | equation | compartment | EC | gene rule | PMID
rxn15821_c: (+)-Epi-Isozizaene,Nadph:Oxygen Oxidoreductase (5S-Hydroxylating) | epi-Isozizaene + NADPH + O2 + H+ <=> (5S)-Albaflavenol + H2O + NADP | cytosol | 1.14.13.106 | sma:SAVERM_3031 or sky:D0C37_09630 | -
rxn15822_c: (5S)-Albaflavenol,Nadph:Oxygen 5-Oxidoreductase | NADPH + O2 + H+ + (5S)-Albaflavenol <=> Albaflavenone + 2 H2O + NADP | cytosol | 1.14.13.106 | sma:SAVERM_3031 or sky:D0C37_09630 | -
rxn15824_c: (5R)-Albaflavenol,Nadph:Oxygen 5-Oxidoreductase | NADPH + O2 + H+ + (5R)-Albaflavenol <=> 2 H2O + NADP + Albaflavenone | cytosol | 1.14.13.106 | sma:SAVERM_3031 or sky:D0C37_09630 | -
rxn15823_c: (+)-Epi-Isozizaene,Nadph:Oxygen Oxidoreductase (5R-Hydroxylating) | NADPH + O2 + H+ + epi-Isozizaene <=> (5R)-Albaflavenol + H2O + NADP | cytosol | 1.14.13.106 | sma:SAVERM_3031 or sky:D0C37_09630 | -
rxn14215_c: (2E,6E)-Farnesyl-Diphosphate Diphosphate-Lyase [(E)-Beta-Farnesene-Forming] | Farnesyldiphosphate => beta-Farnesene + PPi + H+ | cytosol | 4.2.3.47 | sma:SAVERM_3031 or sky:D0C37_09630 | -